One subsystem of EMBL GEMs Chlorogloeopsis fritschii PCC 6912, a genome-scale metabolic model of Chlorogloeopsis fritschii PCC 6912: 107 reactions and 51 genes.
The model file names no subsystems; reactions are grouped by the subsystem or pathway that their identifiers have in BiGG, VMH, KEGG or MetaCyc, so a group may be only a fragment of its pathway.

1. 3-oxoacyl-[acyl-carrier-protein] reductase (n-C4:0), EC 1.1.1.100
   Acetoacetyl-ACP + H+ + NADPH <-> (3R)-3-Hydroxyacyl-[acyl-carrier protein] + NADP+  (cytosol)
   Genes: WP_016874520.1 or WP_016874919.1 or WP_016875039.1 or WP_016875624.1 or WP_016875943.1 or WP_016876583.1 or WP_016877102.1

2. 3-hydroxyacyl-[acyl-carrier-protein] dehydratase (n-C4:0), EC 4.2.1.58
   (3R)-3-Hydroxyacyl-[acyl-carrier protein] -> But-2-enoyl-[acyl-carrier protein] + H2O  (cytosol)
   Genes: WP_016872819.1

3. Enoyl-[acyl-carrier-protein] reductase (NADPH) (n-C4:0), EC 2.3.1.86
   But-2-enoyl-[acyl-carrier protein] + H+ + NADPH -> Butyryl-ACP (n-C4:0ACP) + NADP+  (cytosol)
   Genes: WP_016874321.1

4. 3-oxoacyl-[acyl-carrier-protein] synthase (n-C6:0), EC 2.3.1.86
   Butyryl-ACP (n-C4:0ACP) + H+ + Malonyl-[acyl-carrier protein] -> 3-Oxohexanoyl-[acyl-carrier protein] + Acyl carrier protein + CO2  (cytosol)
   Genes: WP_016873124.1 or WP_016875960.1 or WP_016878950.1

5. 3-oxoacyl-[acyl-carrier-protein] reductase (n-C6:0), EC 2.3.1.86
   3-Oxohexanoyl-[acyl-carrier protein] + H+ + NADPH <-> (R)-3-Hydroxyhexanoyl-[acyl-carrier protein] + NADP+  (cytosol)
   Genes: WP_016874520.1 or WP_016874919.1 or WP_016875039.1 or WP_016875624.1 or WP_016875943.1 or WP_016876583.1 or WP_016877102.1

6. 3-hydroxyacyl-[acyl-carrier-protein] dehydratase (n-C6:0), EC 4.2.1.59
   (R)-3-Hydroxyhexanoyl-[acyl-carrier protein] -> H2O + Trans-Hex-2-enoyl-[acyl-carrier protein]  (cytosol)
   Genes: WP_016872819.1

7. Enoyl-[acyl-carrier-protein] reductase (NADPH) (n-C6:0), EC 2.3.1.86
   H+ + NADPH + Trans-Hex-2-enoyl-[acyl-carrier protein] -> Hexanoyl-ACP (n-C6:0ACP) + NADP+  (cytosol)
   Genes: WP_016874321.1

8. 3-oxoacyl-[acyl-carrier-protein] synthase (n-C8:0), EC 2.3.1.86
   H+ + Hexanoyl-ACP (n-C6:0ACP) + Malonyl-[acyl-carrier protein] -> 3-Oxooctanoyl-[acyl-carrier protein] + Acyl carrier protein + CO2  (cytosol)
   Genes: WP_016873124.1 or WP_016875960.1 or WP_016878950.1

9. 3-oxoacyl-[acyl-carrier-protein] reductase (n-C8:0), EC 2.3.1.86
   3-Oxooctanoyl-[acyl-carrier protein] + H+ + NADPH <-> (R)-3-Hydroxyoctanoyl-[acyl-carrier protein] + NADP+  (cytosol)
   Genes: WP_016874520.1 or WP_016874919.1 or WP_016875039.1 or WP_016875624.1 or WP_016875943.1 or WP_016876583.1 or WP_016877102.1

10. 3-hydroxyacyl-[acyl-carrier-protein] dehydratase (n-C8:0), EC 4.2.1.59
   (R)-3-Hydroxyoctanoyl-[acyl-carrier protein] -> H2O + Trans-Oct-2-enoyl-[acyl-carrier protein]  (cytosol)
   Genes: WP_016872819.1

11. Enoyl-[acyl-carrier-protein] reductase (NADPH) (n-C8:0), EC 2.3.1.86
   H+ + NADPH + Trans-Oct-2-enoyl-[acyl-carrier protein] -> NADP+ + Octanoyl-ACP (n-C8:0ACP)  (cytosol)
   Genes: WP_016874321.1

12. 3-oxoacyl-[acyl-carrier-protein] synthase (n-C10:0), EC 2.3.1.86
   H+ + Malonyl-[acyl-carrier protein] + Octanoyl-ACP (n-C8:0ACP) -> 3-Oxodecanoyl-[acyl-carrier protein] + Acyl carrier protein + CO2  (cytosol)
   Genes: WP_016873124.1 or WP_016875960.1 or WP_016878950.1

13. 3-oxoacyl-[acyl-carrier-protein] reductase (n-C10:0), EC 2.3.1.86
   3-Oxodecanoyl-[acyl-carrier protein] + H+ + NADPH <-> (R)-3-Hydroxydecanoyl-[acyl-carrier protein] + NADP+  (cytosol)
   Genes: WP_016874520.1 or WP_016874919.1 or WP_016875039.1 or WP_016875624.1 or WP_016875943.1 or WP_016876583.1 or WP_016877102.1

14. 3-hydroxyacyl-[acyl-carrier-protein] dehydratase (n-C10:0), EC 4.2.1.59
   (R)-3-Hydroxydecanoyl-[acyl-carrier protein] -> H2O + Trans-Dec-2-enoyl-[acyl-carrier protein]  (cytosol)
   Genes: WP_016872819.1

15. Enoyl-[acyl-carrier-protein] reductase (NADPH) (n-C10:0), EC 2.3.1.86
   H+ + NADPH + Trans-Dec-2-enoyl-[acyl-carrier protein] -> Decanoyl-ACP (n-C10:0ACP) + NADP+  (cytosol)
   Genes: WP_016874321.1

16. 3-oxoacyl-[acyl-carrier-protein] synthase (n-C12:0), EC 2.3.1.86
   Decanoyl-ACP (n-C10:0ACP) + H+ + Malonyl-[acyl-carrier protein] -> 3-Oxododecanoyl-[acyl-carrier protein] + Acyl carrier protein + CO2  (cytosol)
   Genes: WP_016873124.1 or WP_016875960.1 or WP_016878950.1

17. 3-oxoacyl-[acyl-carrier-protein] reductase (n-C12:0), EC 2.3.1.86
   3-Oxododecanoyl-[acyl-carrier protein] + H+ + NADPH <-> (R)-3-Hydroxydodecanoyl-[acyl-carrier protein] + NADP+  (cytosol)
   Genes: WP_016874520.1 or WP_016874919.1 or WP_016875039.1 or WP_016875624.1 or WP_016875943.1 or WP_016876583.1 or WP_016877102.1

18. 3-hydroxyacyl-[acyl-carrier-protein] dehydratase (n-C12:0), EC 4.2.1.59
   (R)-3-Hydroxydodecanoyl-[acyl-carrier protein] -> H2O + Trans-Dodec-2-enoyl-[acyl-carrier protein]  (cytosol)
   Genes: WP_016872819.1

19. Enoyl-[acyl-carrier-protein] reductase (NADPH) (n-C12:0), EC 2.3.1.86
   H+ + NADPH + Trans-Dodec-2-enoyl-[acyl-carrier protein] -> Dodecanoyl-ACP (n-C12:0ACP) + NADP+  (cytosol)
   Genes: WP_016874321.1

20. 3-oxoacyl-[acyl-carrier-protein] synthase (n-C14:0), EC 2.3.1.86
   Dodecanoyl-ACP (n-C12:0ACP) + H+ + Malonyl-[acyl-carrier protein] -> 3-Oxotetradecanoyl-[acyl-carrier protein] + Acyl carrier protein + CO2  (cytosol)
   Genes: WP_016873124.1 or WP_016875960.1 or WP_016878950.1

21. 3-oxoacyl-[acyl-carrier-protein] reductase (n-C14:0), EC 2.3.1.86
   3-Oxotetradecanoyl-[acyl-carrier protein] + H+ + NADPH <-> (R)-3-Hydroxytetradecanoyl-[acyl-carrier protein] + NADP+  (cytosol)
   Genes: WP_016874520.1 or WP_016874919.1 or WP_016875039.1 or WP_016875624.1 or WP_016875943.1 or WP_016876583.1 or WP_016877102.1

22. 3-hydroxyacyl-[acyl-carrier-protein] dehydratase (n-C14:0), EC 4.2.1.59
   (R)-3-Hydroxytetradecanoyl-[acyl-carrier protein] -> H2O + Trans-Tetradec-2-enoyl-[acyl-carrier protein]  (cytosol)
   Genes: WP_016872819.1

23. Enoyl-[acyl-carrier-protein] reductase (NADPH) (n-C14:0), EC 2.3.1.86
   H+ + NADPH + Trans-Tetradec-2-enoyl-[acyl-carrier protein] -> Myristoyl-ACP (n-C14:0ACP) + NADP+  (cytosol)
   Genes: WP_016874321.1

24. 3-oxoacyl-[acyl-carrier-protein] synthase (n-C16:0), EC 2.3.1.86
   H+ + Malonyl-[acyl-carrier protein] + Myristoyl-ACP (n-C14:0ACP) -> 3-Oxohexadecanoyl-[acyl-carrier protein] + Acyl carrier protein + CO2  (cytosol)
   Genes: WP_016873124.1 or WP_016875960.1 or WP_016878950.1

25. 3-oxoacyl-[acyl-carrier-protein] reductase (n-C16:0), EC 2.3.1.86
   3-Oxohexadecanoyl-[acyl-carrier protein] + H+ + NADPH <-> R-3-hydroxypalmitoyl-[acyl-carrier protein] + NADP+  (cytosol)
   Genes: WP_016874520.1 or WP_016874919.1 or WP_016875039.1 or WP_016875624.1 or WP_016875943.1 or WP_016876583.1 or WP_016877102.1

26. 3-hydroxyacyl-[acyl-carrier-protein] dehydratase (n-C16:0), EC 4.2.1.59
   R-3-hydroxypalmitoyl-[acyl-carrier protein] -> H2O + Trans-Hexadec-2-enoyl-[acyl-carrier protein]  (cytosol)
   Genes: WP_016872819.1

27. Enoyl-[acyl-carrier-protein] reductase (NADPH) (n-C16:0), EC 1.3.1.10
   H+ + NADPH + Trans-Hexadec-2-enoyl-[acyl-carrier protein] -> NADP+ + Palmitoyl-ACP (n-C16:0ACP)  (cytosol)
   Genes: WP_016874321.1

28. 3-oxoacyl-[acyl-carrier-protein] synthase (n-C18:0), EC 2.3.1.41
   H+ + Malonyl-[acyl-carrier protein] + Palmitoyl-ACP (n-C16:0ACP) -> 3-Oxooctadecanoyl-[acyl-carrier protein] + Acyl carrier protein + CO2  (cytosol)
   Genes: WP_016873124.1 or WP_016875960.1 or WP_016878950.1

29. 3-oxoacyl-[acyl-carrier-protein] reductase (n-C18:0), EC 1.1.1.100
   3-Oxooctadecanoyl-[acyl-carrier protein] + H+ + NADPH <-> (R)-3-Hydroxyoctadecanoyl-[acyl-carrier protein] + NADP+  (cytosol)
   Genes: WP_016874520.1 or WP_016874919.1 or WP_016875039.1 or WP_016875624.1 or WP_016875943.1 or WP_016876583.1 or WP_016877102.1

30. 3-hydroxyacyl-[acyl-carrier-protein] dehydratase (n-C18:0), EC 4.2.1.61
   (R)-3-Hydroxyoctadecanoyl-[acyl-carrier protein] -> H2O + Trans-octadec-2-enoyl-[acyl-carrier protein]  (cytosol)
   Genes: WP_016872819.1

31. Enoyl-[acyl-carrier-protein] reductase (NADPH) (n-C18:0), EC 1.3.1.10
   H+ + NADPH + Trans-octadec-2-enoyl-[acyl-carrier protein] -> NADP+ + Octadecanoyl-ACP (n-C18:0ACP)  (cytosol)
   Genes: WP_016874321.1

32. Acyl-[acyl-carrier-protein] synthetase (n-C14:0), EC 6.2.1.20
   Acyl carrier protein + ATP + Tetradecanoate (n-C14:0) -> AMP + Myristoyl-ACP (n-C14:0ACP) + Diphosphate  (cytosol)
   Genes: WP_016873821.1

33. Fatty-acyl-ACP hydrolase, EC 3.1.2.14
   H2O + Myristoyl-ACP (n-C14:0ACP) -> Acyl carrier protein + H+ + Tetradecanoate (n-C14:0)  (cytosol)
   Genes: WP_016873098.1

34. Acyl-[acyl-carrier-protein] synthetase  (n-C14:1), EC 6.2.1.20
   Acyl carrier protein + ATP + Tetradecenoate (n-C14:1) -> AMP + Diphosphate + Cis-tetradec-7-enoyl-[acyl-carrier protein] (n-C14:1)  (cytosol)
   Genes: WP_016873821.1

35. 3-oxoacyl-[acyl-carrier-protein] synthase (n-C16:1), EC 2.3.1.41
   H+ + Malonyl-[acyl-carrier protein] + Cis-tetradec-7-enoyl-[acyl-carrier protein] (n-C14:1) -> 3-oxo-cis-palm-9-eoyl-[acyl-carrier protein] + Acyl carrier protein + CO2  (cytosol)
   Genes: WP_016873124.1 or WP_016875960.1 or WP_016878950.1

36. 3-oxoacyl-[acyl-carrier-protein] reductase (n-C16:1), EC 1.1.1.100
   3-oxo-cis-palm-9-eoyl-[acyl-carrier protein] + H+ + NADPH -> (R)-3-hydroxy-cis-palm-9-eoyl-[acyl-carrier protein] + NADP+  (cytosol)
   Genes: WP_016874520.1 or WP_016874919.1 or WP_016875039.1 or WP_016875624.1 or WP_016875943.1 or WP_016876583.1 or WP_016877102.1

37. 3-hydroxyacyl-[acyl-carrier-protein] dehydratase (n-C16:1), EC 4.2.1.61
   (R)-3-hydroxy-cis-palm-9-eoyl-[acyl-carrier protein] -> H2O + Trans-3-cis-9-palmitoleoyl-[acyl-carrier protein]  (cytosol)
   Genes: WP_016872819.1

38. Enoyl-[acyl-carrier-protein] reductase (NADPH) (n-C16:1), EC 1.3.1.10
   H+ + NADPH + Trans-3-cis-9-palmitoleoyl-[acyl-carrier protein] -> Cis-hexadec-9-enoyl-[acyl-carrier protein] (n-C16:1) + NADP+  (cytosol)
   Genes: WP_016874321.1

39. 3-oxoacyl-[acyl-carrier-protein] synthase (n-C18:1), EC 2.3.1.179
   H+ + Cis-hexadec-9-enoyl-[acyl-carrier protein] (n-C16:1) + Malonyl-[acyl-carrier protein] -> 3-oxo-cis-vacc-11-enoyl-[acyl-carrier protein] + Acyl carrier protein + CO2  (cytosol)
   Genes: WP_016873124.1 or WP_016875960.1 or WP_016878950.1

40. 3-oxoacyl-[acyl-carrier-protein] reductase (n-C18:1), EC 1.1.1.100
   3-oxo-cis-vacc-11-enoyl-[acyl-carrier protein] + H+ + NADPH -> (R)-3-hydroxy-cis-vacc-11-enoyl-[acyl-carrier protein] + NADP+  (cytosol)
   Genes: WP_016874520.1 or WP_016874919.1 or WP_016875039.1 or WP_016875624.1 or WP_016875943.1 or WP_016876583.1 or WP_016877102.1

41. 3-hydroxyacyl-[acyl-carrier-protein] dehydratase (n-C18:1), EC 4.2.1.61
   (R)-3-hydroxy-cis-vacc-11-enoyl-[acyl-carrier protein] -> H2O + Trans-3-cis-11-vacceoyl-[acyl-carrier protein]  (cytosol)
   Genes: WP_016872819.1

42. Enoyl-[acyl-carrier-protein] reductase (NADPH) (n-C18:1), EC 1.3.1.10
   H+ + NADPH + Trans-3-cis-11-vacceoyl-[acyl-carrier protein] -> NADP+ + Cis-octadec-11-enoyl-[acyl-carrier protein] (n-C18:1)  (cytosol)
   Genes: WP_016874321.1

43. Acyl-[acyl-carrier-protein] synthetase  (n-C16:0), EC 6.2.1.20
   Acyl carrier protein + ATP + Hexadecanoate (n-C16:0) -> AMP + Palmitoyl-ACP (n-C16:0ACP) + Diphosphate  (cytosol)
   Genes: WP_016873821.1

44. Fatty-acyl-ACP hydrolase, EC 3.1.2.14
   H2O + Palmitoyl-ACP (n-C16:0ACP) -> Acyl carrier protein + H+ + Hexadecanoate (n-C16:0)  (cytosol)
   Genes: WP_016873098.1

45. Acyl-[acyl-carrier-protein] synthetase  (n-C16:1)
   Acyl carrier protein + ATP + Hexadecenoate (n-C16:1) -> AMP + Cis-hexadec-9-enoyl-[acyl-carrier protein] (n-C16:1) + Diphosphate  (cytosol)
   Genes: WP_016873821.1

46. Fatty-acyl-ACP hydrolase, EC 3.1.2.14
   H2O + Cis-hexadec-9-enoyl-[acyl-carrier protein] (n-C16:1) -> Acyl carrier protein + H+ + Hexadecenoate (n-C16:1)  (cytosol)
   Genes: WP_016873098.1

47. Acyl-[acyl-carrier-protein] synthetase  (n-C18:1)
   Acyl carrier protein + ATP + Octadecenoate (n-C18:1) -> AMP + Cis-octadec-11-enoyl-[acyl-carrier protein] (n-C18:1) + Diphosphate  (cytosol)
   Genes: WP_016873821.1

48. Acyl-[acyl-carrier-protein] synthetase  (n-C18:0), EC 6.2.1.20
   Acyl carrier protein + ATP + Octadecanoate (n-C18:0) -> AMP + Octadecanoyl-ACP (n-C18:0ACP) + Diphosphate  (cytosol)
   Genes: WP_016873821.1

49. Acyl-[acyl-carrier-protein] synthetase  (n-C12:0), EC 6.2.1.
   Acyl carrier protein + ATP + Dodecanoate (n-C12:0) -> AMP + Dodecanoyl-ACP (n-C12:0ACP) + Diphosphate  (cytosol)
   Genes: WP_016873821.1

50. Fatty-acyl-ACP hydrolase, EC 3.1.2.21
   Dodecanoyl-ACP (n-C12:0ACP) + H2O -> Acyl carrier protein + Dodecanoate (n-C12:0) + H+  (cytosol)
   Genes: WP_016873098.1

51. Acyl-[acyl-carrier-protein] synthetase  (n-C10:0), EC 6.2.1.20
   Acyl carrier protein + ATP + Decanoate (n-C10:0) -> AMP + Decanoyl-ACP (n-C10:0ACP) + Diphosphate  (cytosol)
   Genes: WP_016873821.1

52. Fatty-acyl-ACP hydrolase, EC 3.1.2.21
   Decanoyl-ACP (n-C10:0ACP) + H2O -> Acyl carrier protein + Decanoate (n-C10:0) + H+  (cytosol)
   Genes: WP_016873098.1

53. Acyl-[acyl-carrier-protein] synthetase  (n-C8:0), EC 6.2.1.
   Acyl carrier protein + ATP + Octanoate (n-C8:0) -> AMP + Octanoyl-ACP (n-C8:0ACP) + Diphosphate  (cytosol)
   Genes: WP_016873821.1

54. Fatty-acyl-ACP hydrolase, EC 3.1.2.21
   H2O + Octanoyl-ACP (n-C8:0ACP) -> Acyl carrier protein + H+ + Octanoate (n-C8:0)  (cytosol)
   Genes: WP_016873098.1

55. Fatty-acyl-ACP hydrolase, EC 3.1.2.14
   H2O + Cis-tetradec-7-enoyl-[acyl-carrier protein] (n-C14:1) -> Acyl carrier protein + H+ + Tetradecenoate (n-C14:1)  (cytosol)
   Genes: WP_016873098.1

56. Trans-2-decenoyl-ACP isomerase
   Trans-Dec-2-enoyl-[acyl-carrier protein] <-> Cis-dec-3-enoyl-[acyl-carrier protein] (n-C10:1)  (cytosol)

57. 3-oxoacyl-[acyl-carrier-protein] synthase (n-C12:1), EC 2.3.1.41
   Cis-dec-3-enoyl-[acyl-carrier protein] (n-C10:1) + H+ + Malonyl-[acyl-carrier protein] -> 3-oxo-cis-dodec-5-enoyl-[acyl-carrier protein] + Acyl carrier protein + CO2  (cytosol)
   Genes: WP_016873124.1 or WP_016875960.1 or WP_016878950.1

58. 3-oxoacyl-[acyl-carrier-protein] reductase (n-C12:1), EC 1.1.1.100
   3-oxo-cis-dodec-5-enoyl-[acyl-carrier protein] + H+ + NADPH -> (R)-3-hydroxy-cis-dodec-5-enoyl-[acyl-carrier protein] + NADP+  (cytosol)
   Genes: WP_016874520.1 or WP_016874919.1 or WP_016875039.1 or WP_016875624.1 or WP_016875943.1 or WP_016876583.1 or WP_016877102.1

59. 3-hydroxyacyl-[acyl-carrier-protein] dehydratase (n-C12:1), EC 4.2.1.61
   (R)-3-hydroxy-cis-dodec-5-enoyl-[acyl-carrier protein] -> H2O + Trans-3-cis-5-dodecenoyl-[acyl-carrier protein]  (cytosol)
   Genes: WP_016872819.1

60. Enoyl-[acyl-carrier-protein] reductase (NADPH) (n-C12:1), EC 1.3.1.10
   H+ + NADPH + Trans-3-cis-5-dodecenoyl-[acyl-carrier protein] -> Cis-dodec-5-enoyl-[acyl-carrier protein] (n-C12:1) + NADP+  (cytosol)
   Genes: WP_016874321.1

61. 3-oxoacyl-[acyl-carrier-protein] synthase (n-C14:1), EC 2.3.1.41
   Cis-dodec-5-enoyl-[acyl-carrier protein] (n-C12:1) + H+ + Malonyl-[acyl-carrier protein] -> 3-oxo-cis-myristol-7-eoyl-[acyl-carrier protein] + Acyl carrier protein + CO2  (cytosol)
   Genes: WP_016873124.1 or WP_016875960.1 or WP_016878950.1

62. 3-oxoacyl-[acyl-carrier-protein] reductase (n-C14:1), EC 1.1.1.100
   3-oxo-cis-myristol-7-eoyl-[acyl-carrier protein] + H+ + NADPH -> (R)-3-hydroxy-cis-myristol-7-eoyl-[acyl-carrier protein] + NADP+  (cytosol)
   Genes: WP_016874520.1 or WP_016874919.1 or WP_016875039.1 or WP_016875624.1 or WP_016875943.1 or WP_016876583.1 or WP_016877102.1

63. 3-hydroxyacyl-[acyl-carrier-protein] dehydratase (n-C14:1), EC 4.2.1.61
   (R)-3-hydroxy-cis-myristol-7-eoyl-[acyl-carrier protein] -> H2O + Trans-3-cis-7-myristoleoyl-[acyl-carrier protein]  (cytosol)
   Genes: WP_016872819.1

64. Enoyl-[acyl-carrier-protein] reductase (NADPH) (n-C14:1), EC 1.3.1.10
   H+ + NADPH + Trans-3-cis-7-myristoleoyl-[acyl-carrier protein] -> NADP+ + Cis-tetradec-7-enoyl-[acyl-carrier protein] (n-C14:1)  (cytosol)
   Genes: WP_016874321.1

65. D-alanine-D-alanine ligase (reversible), EC 6.3.2.4
   2 D-Alanine + ATP <-> ADP + D-Alanyl-D-alanine + H+ + Phosphate  (cytosol)
   Genes: WP_016875618.1

66. UDP-N-acetylmuramoyl-L-alanyl-D-glutamyl-meso-2,6-diaminopimeloyl-D-alanyl-D-alanine synthetase, EC 6.3.2.10
   D-Alanyl-D-alanine + ATP + UDP-N-acetylmuramoyl-L-alanyl-D-gamma-glutamyl-meso-2,6-diaminopimelate -> ADP + H+ + Phosphate + UDP-N-acetylmuramoyl-L-alanyl-D-glutamyl-meso-2,6-diaminopimeloyl-D-alanyl-D-alanine  (cytosol)
   Genes: WP_016877749.1

67. Phospho-N-acetylmuramoyl-pentapeptide-transferase (meso-2,6-diaminopimelate), EC 2.7.8.13
   Undecaprenyl phosphate + UDP-N-acetylmuramoyl-L-alanyl-D-glutamyl-meso-2,6-diaminopimeloyl-D-alanyl-D-alanine -> Undecaprenyl-diphospho-N-acetylmuramoyl-L-alanyl-D-glutamyl-meso-2,6-diaminopimeloyl-D-alanyl-D-alanine + UMP  (cytosol)
   Genes: WP_016878428.1

68. UDP-N-acetylglucosamine-N-acetylmuramyl-(pentapeptide)pyrophosphoryl-undecaprenol N-acetylglucosamine transferase, EC 2.4.1.227
   UDP-N-acetyl-D-glucosamine + Undecaprenyl-diphospho-N-acetylmuramoyl-L-alanyl-D-glutamyl-meso-2,6-diaminopimeloyl-D-alanyl-D-alanine -> H+ + Undecaprenyl-diphospho-N-acetylmuramoyl-(N-acetylglucosamine)-L-ala-D-glu-meso-2,6-diaminopimeloyl-D-ala-D-ala + UDP  (cytosol)
   Genes: WP_016873852.1 or WP_016878120.1

69. Fatty-acid-CoA ligase (dodecanoate transport via vectoral Co-A coupling)
   ATP [cytosol] + CoA [cytosol] + Dodecanoate (n-C12:0) [periplasm] + H+ [periplasm] -> AMP [cytosol] + Dodecanoyl-CoA (n-C12:0CoA) [cytosol] + H+ [cytosol] + Diphosphate [cytosol]
   Genes: WP_016873371.1

70. Fatty-acid-CoA ligase (tetradecanoate transport via vectoral Co-A coupling)
   ATP [cytosol] + CoA [cytosol] + H+ [periplasm] + Tetradecanoate (n-C14:0) [periplasm] -> AMP [cytosol] + H+ [cytosol] + Diphosphate [cytosol] + Tetradecanoyl-CoA (n-C14:0CoA) [cytosol]
   Genes: WP_016873371.1

71. Fatty-acid-CoA ligase (tetradecenoate transport via vectoral Co-A coupling)
   ATP [cytosol] + CoA [cytosol] + H+ [periplasm] + Tetradecenoate (n-C14:1) [periplasm] -> AMP [cytosol] + H+ [cytosol] + Diphosphate [cytosol] + Tetradecenoyl-CoA (n-C14:1CoA) [cytosol]
   Genes: WP_016873371.1

72. Fatty-acid-CoA ligase (hexadecanoate transport via vectoral Co-A coupling)
   ATP [cytosol] + CoA [cytosol] + H+ [periplasm] + Hexadecanoate (n-C16:0) [periplasm] -> AMP [cytosol] + H+ [cytosol] + Palmitoyl-CoA (n-C16:0CoA) [cytosol] + Diphosphate [cytosol]
   Genes: WP_016873371.1

73. Fatty-acid-CoA ligase (hexadecenoate transport via vectoral Co-A coupling)
   ATP [cytosol] + CoA [cytosol] + H+ [periplasm] + Hexadecenoate (n-C16:1) [periplasm] -> AMP [cytosol] + H+ [cytosol] + Hexadecenoyl-CoA (n-C16:1CoA) [cytosol] + Diphosphate [cytosol]
   Genes: WP_016873371.1

74. Fatty-acid-CoA ligase (octadecanoate transport via vectoral Co-A coupling)
   ATP [cytosol] + CoA [cytosol] + H+ [periplasm] + Octadecanoate (n-C18:0) [periplasm] -> AMP [cytosol] + H+ [cytosol] + Diphosphate [cytosol] + Stearoyl-CoA (n-C18:0CoA) [cytosol]
   Genes: WP_016873371.1

75. Fatty-acid-CoA thioesterase (octadecanoate), EC 3.1.2.2
   H2O + Stearoyl-CoA (n-C18:0CoA) -> CoA + H+ + Octadecanoate (n-C18:0)  (cytosol)

76. Fatty-acid-CoA ligase (octadecenoate transport via vectoral Co-A coupling)
   ATP [cytosol] + CoA [cytosol] + H+ [periplasm] + Octadecenoate (n-C18:1) [periplasm] -> AMP [cytosol] + H+ [cytosol] + Octadecenoyl-CoA (n-C18:1CoA) [cytosol] + Diphosphate [cytosol]
   Genes: WP_016873371.1

77. Fatty-acid-CoA ligase (hexanoate transport via vectoral Co-A coupling)
   ATP [cytosol] + CoA [cytosol] + H+ [periplasm] + Hexanoate (n-C6:0) [periplasm] -> AMP [cytosol] + H+ [cytosol] + Hexanoyl-CoA (n-C6:0CoA) [cytosol] + Diphosphate [cytosol]
   Genes: WP_016873371.1

78. Glucosamine-1-phosphate N-acetyltransferase, EC 2.3.1.157
   Acetyl-CoA + D-Glucosamine 1-phosphate -> N-Acetyl-D-glucosamine 1-phosphate + CoA + H+  (cytosol)
   Genes: WP_016876254.1

79. UDP-N-acetylglucosamine diphosphorylase, EC 2.7.7.23
   N-Acetyl-D-glucosamine 1-phosphate + H+ + UTP -> Diphosphate + UDP-N-acetyl-D-glucosamine  (cytosol)
   Genes: WP_016876254.1

80. UDP-N-acetylglucosamine 1-carboxyvinyltransferase, EC 2.5.1.7
   Phosphoenolpyruvate + UDP-N-acetyl-D-glucosamine -> Phosphate + UDP-N-acetyl-3-O-(1-carboxyvinyl)-D-glucosamine  (cytosol)
   Genes: WP_016873974.1

81. UDP-N-acetylenolpyruvoylglucosamine reductase, EC 1.3.1.98
   H+ + NADPH + UDP-N-acetyl-3-O-(1-carboxyvinyl)-D-glucosamine -> NADP+ + UDP-N-acetylmuramate  (cytosol)
   Genes: WP_016876184.1

82. UDP-N-acetylmuramoyl-L-alanine synthetase, EC 6.3.2.8
   L-Alanine + ATP + UDP-N-acetylmuramate -> ADP + H+ + Phosphate + UDP-N-acetylmuramoyl-L-alanine  (cytosol)
   Genes: WP_016876185.1

83. UDP-N-acetylmuramoyl-L-alanyl-D-glutamate synthetase, EC 6.3.2.9
   ATP + D-Glutamate + UDP-N-acetylmuramoyl-L-alanine -> ADP + H+ + Phosphate + UDP-N-acetylmuramoyl-L-alanyl-D-glutamate  (cytosol)
   Genes: WP_016879548.1

84. UDP-N-acetylmuramoyl-L-alanyl-D-glutamyl-meso-2,6-diaminopimelate synthetase, EC 6.3.2.13
   Meso-2,6-Diaminoheptanedioate + ATP + UDP-N-acetylmuramoyl-L-alanyl-D-glutamate -> ADP + H+ + Phosphate + UDP-N-acetylmuramoyl-L-alanyl-D-gamma-glutamyl-meso-2,6-diaminopimelate  (cytosol)
   Genes: WP_016875371.1 or WP_016877060.1

85. Alpha-D-glucose cytidylyltransferase, EC 2.7.7.33
   CTP + D-Glucose 1-phosphate + H+ <-> Diphosphate + CDP-glucose  (cytosol)
   Genes: WP_016872572.1

86. CDP glucose 4 6 dehydratase, EC 4.2.1.45
   CDP-glucose -> H2O + CDP-4-dehydro-6-deoxy-D-glucose  (cytosol)

87. CDP 4 dehydro 6 deoxyglucose reductase
   H+ + NADH + CDP-4-dehydro-6-deoxy-D-glucose -> H2O + NAD+ + CDP-4-dehydro-3-6-dideoxy-D-glucose  (cytosol)

88. CDP abequose synthase
   H+ + NADH + CDP-4-dehydro-3-6-dideoxy-D-glucose -> NAD+ + CDP-abequose  (cytosol)

89. Abequosyl transferase
   CDP-abequose + Undecaprenyl diphosphate galactose-rhamnose-mannose -> CDP + H+ + Undecaprenyl diphosphate galactose-rhamnose-mannose-abequose  (cytosol)

90. O-antigen Acetyl-Transferase
   Acetyl-CoA + Undecaprenyl diphosphate galactose-rhamnose-mannose-abequose -> CoA + Undecaprenyl diphosphate galactose-rhamnose-mannose-abequose-acetyl  (cytosol)

91. Glucose-1-phosphate thymidylyltransferase, EC 2.7.7.24
   DTTP + D-Glucose 1-phosphate + H+ -> DTDPglucose + Diphosphate  (cytosol)
   Genes: WP_016872572.1 or WP_016872926.1 or WP_016874308.1

92. DTDPglucose 4,6-dehydratase, EC 4.2.1.46
   DTDPglucose -> DTDP-4-dehydro-6-deoxy-D-glucose + H2O  (cytosol)
   Genes: WP_016872591.1 or WP_016872807.1 or WP_016873514.1 or WP_016874307.1 or WP_016875824.1 or WP_016879750.1

93. DTDP-4-dehydrorhamnose 3,5-epimerase, EC 5.1.3.13
   DTDP-4-dehydro-6-deoxy-D-glucose -> DTDP-4-dehydro-6-deoxy-L-mannose  (cytosol)
   Genes: WP_016872576.1 or WP_016877777.1

94. DTDP-4-dehydrorhamnose reductase, EC 1.1.1.133
   DTDP-4-dehydro-6-deoxy-L-mannose + H+ + NADPH -> DTDP-L-rhamnose + NADP+  (cytosol)
   Genes: WP_016874711.1 or WP_016877775.1

95. Rhamnosyl transferase
   DTDP-L-rhamnose + Undecaprenyl diphosphate galactose -> DTDP + H+ + Undecaprenyl diphosphate galactose-rhamnose  (cytosol)

96. Mannosyl transferase
   GDP-D-mannose + Undecaprenyl diphosphate galactose-rhamnose -> GDP + H+ + Undecaprenyl diphosphate galactose-rhamnose-mannose  (cytosol)

97. UTP-glucose-1-phosphate uridylyltransferase (irreversible), EC 2.7.7.9
   D-Glucose 1-phosphate + H+ + UTP -> Diphosphate + UDPglucose  (cytosol)
   Genes: WP_016877774.1 or WP_016878047.1

98. UDPglucose 6-dehydrogenase, EC 1.1.1.22
   H2O + 2 NAD+ + UDPglucose -> 3 H+ + 2 NADH + UDP-D-glucuronate  (cytosol)
   Genes: WP_016877835.1

99. Glutamine-fructose-6-phosphate transaminase, EC 2.6.1.16
   D-Fructose 6-phosphate + L-Glutamine -> D-Glucosamine 6-phosphate + L-Glutamate  (cytosol)
   Genes: WP_016878078.1

100. Phosphoglucosamine mutase, EC 5.4.2.10
   D-Glucosamine 1-phosphate <-> D-Glucosamine 6-phosphate  (cytosol)
   Genes: WP_016873985.1

101. Glutamate racemase, EC 5.1.1.3
   D-Glutamate <-> L-Glutamate  (cytosol)
   Genes: WP_016879089.1

102. Myo-inositol 1-phosphatase, EC 3.1.3.25
   H2O + 1D-myo-Inositol 1-phosphate -> Myo-Inositol + Phosphate  (cytosol)
   Genes: WP_016873198.1

103. Undecaprenyl-diphosphatase
   H2O + Undecaprenyl diphosphate -> H+ + Phosphate + Undecaprenyl phosphate  (cytosol)
   Genes: WP_016877717.1

104. Undecaprenol-phosphate galactosephosphotransferase
   2 H+ + Undecaprenyl phosphate + UDPgalactose -> UMP + Undecaprenyl diphosphate galactose  (cytosol)

105. Undecaprenyl phosphate 4-amino-4-deoxy L-arabinose synthase
   Undecaprenyl phosphate + Uridine 5''-diphospho-{beta}-4-deoxy-4-amino-L-arabinose -> Undecaprenyl phosphate-4-amino-4-deoxy-L-arabinose + UDP  (cytosol)
   Genes: WP_026087332.1

106. GDP-mannose phyrophosphatase, EC 3.6.1.21
   GDP-D-mannose + H2O -> GMP + 2 H+ + D-Mannose 1-phosphate  (cytosol)

107. Mannose-1-phosphate guanylyltransferase (GDP), EC 2.7.7.22
   GDP + H+ + D-Mannose 1-phosphate -> GDP-D-mannose + Phosphate  (cytosol)
   Genes: WP_016872455.1 or WP_016873989.1

Genes: WP_016872819.1, WP_016874520.1, WP_016874919.1, WP_016875039.1, WP_016875624.1, WP_016875943.1, WP_016876583.1, WP_016877102.1, WP_016873124.1, WP_016875960.1, WP_016878950.1, WP_016873821.1, WP_016875618.1, WP_016874321.1, WP_016873098.1, WP_016873371.1, WP_016876254.1, WP_016872572.1, WP_016872926.1, WP_016874308.1, WP_016877774.1, WP_016878047.1, WP_016878078.1, WP_016879089.1, WP_016872455.1, WP_016873989.1, WP_016873198.1, WP_016878428.1, WP_016873985.1, WP_016872576.1, WP_016877777.1, WP_016874711.1, WP_016877775.1, WP_016872591.1, WP_016872807.1, WP_016873514.1, WP_016874307.1, WP_016875824.1, WP_016879750.1, WP_016875371.1, WP_016877060.1, WP_016873974.1, WP_016873852.1, WP_016878120.1, WP_016879548.1, WP_016876185.1, WP_016876184.1, WP_016877717.1, WP_016877835.1, WP_016877749.1, WP_026087332.1

Subsystem: Cell Envelope Biosynthesis